Sulfur metabolism in Pedobacter arcticus A12
Subsystem of EMBL GEMs Pedobacter arcticus A12, a genome-scale metabolic model of Pedobacter arcticus A12. It holds 3 reactions and 3 genes.
The model file names no subsystems; reactions are grouped by the subsystem or pathway that their identifiers have in BiGG, VMH, KEGG or MetaCyc, so a group may be only a fragment of its pathway.

- Adenosine 5'-phosphosulfate + Reduced thioredoxin → AMP + 2 H+ + Sulfite + Oxidized thioredoxin in the cytosol. Adenosine 5'-phosphosulfate reductase; (EC 1.8.4.10), encoded by WP_017259733.1.
- 5 H+ + 3 NADPH + Sulfite → 3 H2O + Hydrogen sulfide + 3 NADP+ in the cytosol. Sulfite reductase (NADPH2) (EC 1.8.1.2), encoded by WP_017256819.1 and WP_017259735.1.
- 2 Reduced glutathione + Thiosulfate ⇌ Oxidized glutathione + Hydrogen sulfide + Sulfite in the cytosol. Thiosulfate Reductase (EC 2.8.1.3), no gene assigned.

Genes: WP_017259733.1, WP_017256819.1, WP_017259735.1